Organism: Solanum tuberosum
Source: MapMan bin assignment (Mercator4 v7, UniTato)

Genes assigned to this bin (1):
- Soltu.DM.04G037610

MapMan bin: 18 > 1 > 1 > 2 > 1
Identifier: 18.1.1.2.1
Parent bin: Protein modification > glycosylation > N-linked glycosylation > DPMS dolichol-phosphate-mannose synthase complex
